One subsystem of EMBL GEMs Marinactinospora thermotolerans DSM 45154, a genome-scale metabolic model of Marinactinospora thermotolerans DSM 45154: 6 reactions and 2 genes.
The model file names no subsystems; reactions are grouped by the subsystem or pathway that their identifiers have in BiGG, VMH, KEGG or MetaCyc, so a group may be only a fragment of its pathway.

1. Fatty acid synthase  n C140, EC 2.3.1.85
   Dodecanoate (n-C12:0) + 3 H+ + Malonyl-CoA + 2 NADPH → CO2 + CoA + H2O + 2 NADP+ + Tetradecanoate (n-C14:0)  (cytosol)
   Genes: WP_078762444.1

2. Malonyl-CoA Decarboxylase cytoplasmic, EC 4.1.1.9
   H+ + Malonyl-CoA → Acetyl-CoA + CO2  (cytosol)
   Genes: WP_078764051.1

3. PLCD
   H2O + Phosphatidyl 1D myo inositol → 1,2-Diacyl-sn-glycerol (dihexadecanoyl, n-C16:0) + H+ + 1D-myo-Inositol 1-phosphate  (cytosol)

4. PLIPA1E160, EC 3.1.1.32
   H2O + Phosphatidylethanolamine (dihexadecanoyl, n-C16:0) → 2-Acyl-sn-glycero-3-phosphoethanolamine (n-C16:0) + H+ + Hexadecanoate (n-C16:0)  (cytosol)

5. PLIPA1E180, EC 3.1.1.32
   H2O + Phosphatidylethanolamine (dioctadecanoyl, n-C18:0) → 2-Acyl-sn-glycero-3-phosphoethanolamine (n-C18:0) + H+ + Octadecanoate (n-C18:0)  (cytosol)

6. FAS200
   3 H+ + Malonyl-CoA + 2 NADPH + Octadecanoate (n-C18:0) → CO2 + CoA + H2O + 2 NADP+ + Arachidic acid  (cytosol)

Genes: WP_078762444.1, WP_078764051.1

Subsystem: Fatty Acid Metabolism